MapMan bin: Nucleotide metabolism > deoxynucleotides > biosynthesis > ribonucleoside-diphosphate reductase heterodimer > large subunit
Species: Quercus lobata
Database: MapMan bin assignment (PLAZA 5.0)
Identifier: 6.3.1.1.1
Parent bin: Nucleotide metabolism > deoxynucleotides > biosynthesis > ribonucleoside-diphosphate reductase heterodimer

Genes assigned to this bin (1):
- RNR1 (ribonucleotide reductase 1)
